UDP-N-acetyl-alpha-D-glucosamine biosynthesis in Aquicoccus porphyridii

Class: Nucleotide-sugar biosynthesis. Proteins placed by automatic annotation (unreviewed entries).

Sub-pathway: UDP-N-acetyl-alpha-D-glucosamine from N-acetyl-alpha-D-glucosamine 1-phosphate
Step 1 of 1: UDP-N-acetylglucosamine diphosphorylase (EC 2.7.7.23); glucosamine-1-phosphate N-acetyltransferase (EC 2.3.1.157). Genes: glmU (FLO80_12070, A0A5A9ZC91)
  N-acetyl-alpha-D-glucosamine 1-phosphate + UTP + H(+) = UDP-N-acetyl-alpha-D-glucosamine + diphosphate [RHEA:13509]
  alpha-D-glucosamine 1-phosphate + acetyl-CoA = N-acetyl-alpha-D-glucosamine 1-phosphate + CoA + H(+) [RHEA:13725]
